Cell cycle organisation > mitosis and meiosis > sister chromatid separation > cohesin loading > SCC2-SCC4 adherin complex > adherin (SCC2)
Digitaria exilis, MapMan bin assignment (PLAZA 5.0)

Identifier: 13.3.4.2.1.1
Parent bin: Cell cycle organisation > mitosis and meiosis > sister chromatid separation > cohesin loading > SCC2-SCC4 adherin complex

Genes assigned to this bin (2):
- Dexi2A01G0000780
- Dexi2B01G0000740
